Clusters of the STRING functional association network
Organism: Zea mays

CRAL-TRIO lipid binding domain, and FCS-Like Zinc finger 12/13/14: A0A1D6FRI3, A0A1D6GD79, A0A1D6GZR3, A0A1D6HYY0, LOC103633297, A0A1D6INR4, A0A1D6JLF6, A0A1D6JTD6, LOC103636115, A0A1D6KFD1, Si486078f09a, A0A1D6LAP8, A0A1D6M9L3, A0A1D6N1H7, A0A1D6NX20, A0A1D6P385, A0A1D6P5U2, A0A1D6Q064, A0A1D6Q083, A0A1D6QID5, A0A1D6QU71, B4F8J6_MAIZE, B4FHY7_MAIZE, B4FTH4_MAIZE, B4G140_MAIZE, B6T7Q2_MAIZE, B6TQK0_MAIZE, B6U851_MAIZE, Cl615_-1, C0PFH0_MAIZE, C0PJZ2_MAIZE, K7TZS1_MAIZE, K7U2A9_MAIZE, K7VHK2_MAIZE
CRAL-TRIO lipid binding domain, and FCS-Like Zinc finger 12/13/14: A0A1D6GD79, LOC103633297, A0A1D6INR4, A0A1D6JTD6, LOC103636115, A0A1D6LAP8, A0A1D6M9L3, A0A1D6N1H7, A0A1D6NX20, A0A1D6P385, A0A1D6P5U2, A0A1D6Q064, A0A1D6QID5, B4F8J6_MAIZE, B4FHY7_MAIZE, B4FTH4_MAIZE, B4G140_MAIZE, B6T7Q2_MAIZE, B6TQK0_MAIZE, B6U851_MAIZE, Cl615_-1, K7VHK2_MAIZE
CRAL-TRIO lipid binding domain: A0A1D6GD79, LOC103633297, A0A1D6INR4, A0A1D6JTD6, A0A1D6LAP8, A0A1D6M9L3, A0A1D6NX20, A0A1D6P385, A0A1D6P5U2, A0A1D6Q064, B4F8J6_MAIZE, B4FHY7_MAIZE, B6T7Q2_MAIZE, B6U851_MAIZE, Cl615_-1
Lipid transfer activity, and GDAP2, macro domain: A0A1D6GD79, A0A1D6INR4, A0A1D6LAP8, A0A1D6M9L3, A0A1D6NX20, A0A1D6P5U2, A0A1D6Q064, B6T7Q2_MAIZE, B6U851_MAIZE, Cl615_-1
Mixed, incl. GDAP2, macro domain, and Phosphatidic acid binding: A0A1D6M9L3, A0A1D6NX20, A0A1D6P5U2, A0A1D6Q064, B6U851_MAIZE
Wound-induced protein, and CRAL/TRIO, N-terminal domain superfamily: LOC103633297, A0A1D6JTD6, A0A1D6P385, B4F8J6_MAIZE, B4FHY7_MAIZE
Divergent CRAL/TRIO domain, and FCS-Like Zinc finger 12/13/14: LOC103636115, A0A1D6N1H7, B4FTH4_MAIZE, B4G140_MAIZE, B6TQK0_MAIZE, K7VHK2_MAIZE
Phosphatidylinositol transfer activity, and CRAL/TRIO, N-terminal domain: A0A1D6FRI3, A0A1D6GZR3, A0A1D6HYY0, A0A1D6QU71, C0PJZ2_MAIZE, K7U2A9_MAIZE
Mixed, incl. LETM1-like, ribosome-binding domain, and CRAL/TRIO domain: A0A1D6E769, A0A1D6F7C9, A0A1D6FNE0, A0A1D6FP73, LOC103627398, LOC100273887, IDP738, A0A1D6M016, A0A1D6NZE6, A0A1D6PIF1, B4G083_MAIZE
LETM1-like, ribosome-binding domain, and Formation of anatomical boundary: A0A1D6E769, A0A1D6FP73, LOC103627398, LOC100273887, A0A1D6PIF1
Mixed, incl. CRAL/TRIO, N-terminal domain, and Regulation of ketone biosynthetic process: LOC100304354, A0A1D6FQR2, A0A1D6G2W2, A0A1D6G527, A0A1D6G9L6, A0A1D6GF25, LOC103625788, LOC103626223, A0A1D6GUE5, A0A1D6H304, A0A1D6HBD9, A0A1D6HBE0, A0A1D6HBE1, LOC103627350, LOC100280191, A0A1D6I0H8, A0A1D6IX63, A0A1D6IZ06, A0A1D6J5D4, A0A1D6JTF0, A0A1D6KP50, A0A1D6KVP7, A0A1D6M095, LOC100274573, A0A1D6N2I5, A0A1D6NEK6, A0A1D6P825, A0A1D6PAD9, A0A1D6Q018, A0A1D6Q040, A0A1D6Q5J4, A0A1D6Q5J6, A0A1D6Q676, A0A1D6QNY7, A0A1D6QR70, Pco110869, B6TGB4_MAIZE, Orphan148, K7TTG1_MAIZE, K7U6H1_MAIZE, K7UI56_MAIZE, K7USZ9_MAIZE
Regulation of ketone biosynthetic process, and CRAL/TRIO, N-terminal domain: A0A1D6FQR2, A0A1D6G9L6, A0A1D6GF25, LOC103625788, A0A1D6GUE5, LOC103627350, A0A1D6IZ06, A0A1D6J5D4, A0A1D6M095, LOC100274573, A0A1D6NEK6, A0A1D6P825, A0A1D6PAD9, A0A1D6Q018, A0A1D6Q5J4, A0A1D6Q5J6, A0A1D6Q676, Pco110869, K7TTG1_MAIZE, K7U6H1_MAIZE, K7USZ9_MAIZE
Regulation of ketone biosynthetic process, and CRAL/TRIO, N-terminal domain superfamily: A0A1D6G9L6, A0A1D6GF25, LOC103625788, LOC103627350, A0A1D6IZ06, A0A1D6J5D4, A0A1D6M095, A0A1D6P825, A0A1D6Q018, A0A1D6Q5J4, A0A1D6Q5J6, A0A1D6Q676, Pco110869, K7TTG1_MAIZE, K7U6H1_MAIZE, K7USZ9_MAIZE
Regulation of ketone biosynthetic process, and Heavy metal-associated isoprenylated plant protein 47: A0A1D6GF25, LOC103625788, LOC103627350, A0A1D6IZ06, Pco110869, K7TTG1_MAIZE
Protein phosphatase PTC7 homolog, and CRAL/TRIO, N-terminal domain superfamily: A0A1D6G9L6, A0A1D6J5D4, A0A1D6P825, A0A1D6Q018, A0A1D6Q5J6, A0A1D6Q676, K7U6H1_MAIZE
Mixed, incl. Sphingoid catabolic process, and Protein PHYTOCHROME KINASE SUBSTRATE: LOC100304354, A0A1D6G527, LOC103626223, A0A1D6H304, A0A1D6HBD9, A0A1D6HBE0, A0A1D6HBE1, LOC100280191, A0A1D6I0H8, A0A1D6IX63, A0A1D6KP50, A0A1D6KVP7, A0A1D6N2I5, A0A1D6Q040, A0A1D6QNY7, A0A1D6QR70, B6TGB4_MAIZE, Orphan148, K7UI56_MAIZE
Mixed, incl. Sphingoid catabolic process, and Serine/threonine phosphatases, family 2C, catalytic domain: LOC100304354, A0A1D6G527, A0A1D6HBD9, A0A1D6HBE1, LOC100280191, A0A1D6IX63, A0A1D6KP50, A0A1D6N2I5, A0A1D6QNY7, A0A1D6QR70, Orphan148, K7UI56_MAIZE
Mixed, incl. 2-hydroxy-palmitic acid dioxygenase Mpo1-like, and Serine/threonine phosphatases, family 2C, catalytic domain: LOC100304354, A0A1D6G527, LOC100280191, A0A1D6KP50, A0A1D6N2I5, Orphan148, K7UI56_MAIZE
Mostly uncharacterized, incl. Protein BPS1, and Transmembrane Fragile-X-F protein: A0A1D6E0N6, A0A1D6E4U7, LOC103647034, LOC100217276, A0A1D6EK85, LOC103647690, A0A1D6FWJ2, LOC100280299, A0A1D6GNT7, A0A1D6JIM8, A0A1D6JMR3, A0A1D6JRI5, LOC100381684, A0A1D6KE64, A0A1D6KJX9, A0A1D6KQ03, A0A1D6L1J9, A0A1D6L885, LOC103649937, Pco142634, A0A1D6MTD8, A0A1D6MWS7, LOC103650666, A0A1D6N3F1, A0A1D6NQK6, A0A1D6PSD1, LOC103654019, LOC100277582, A0A1X7YE69, B4F975_MAIZE, B4F9C4_MAIZE, Si687057g05, B4FKU2_MAIZE, B6TFB0_MAIZE, B6TQP7_MAIZE, B6TQP9_MAIZE, B7ZY40_MAIZE, K7TQY8_MAIZE, K7U366_MAIZE, K7UC54_MAIZE, K7UXU1_MAIZE
Mixed, incl. Protein BPS1, and Transmembrane Fragile-X-F protein: A0A1D6E0N6, A0A1D6E4U7, LOC103647034, LOC100217276, A0A1D6EK85, LOC103647690, A0A1D6FWJ2, LOC100280299, A0A1D6JIM8, A0A1D6JMR3, A0A1D6JRI5, LOC100381684, A0A1D6L1J9, LOC103649937, A0A1D6MTD8, LOC103650666, A0A1D6N3F1, A0A1D6NQK6, LOC103654019, LOC100277582, A0A1X7YE69, B4F975_MAIZE, Si687057g05, B4FKU2_MAIZE, B6TFB0_MAIZE, B7ZY40_MAIZE, K7TQY8_MAIZE, K7U366_MAIZE, K7UC54_MAIZE
Mixed, incl. Transmembrane Fragile-X-F protein , and Methionine S-methyltransferase: A0A1D6E0N6, A0A1D6E4U7, LOC100217276, A0A1D6EK85, LOC103647690, A0A1D6FWJ2, LOC100280299, A0A1D6JMR3, A0A1D6L1J9, LOC103649937, A0A1D6MTD8, A0A1D6N3F1, A0A1D6NQK6, Si687057g05, B4FKU2_MAIZE, B6TFB0_MAIZE, B7ZY40_MAIZE, K7TQY8_MAIZE, K7U366_MAIZE
Mixed, incl. Transmembrane Fragile-X-F protein , and Methionine S-methyltransferase: A0A1D6E0N6, LOC100217276, A0A1D6FWJ2, LOC100280299, A0A1D6JMR3, A0A1D6L1J9, A0A1D6MTD8, A0A1D6NQK6, Si687057g05, B6TFB0_MAIZE, K7U366_MAIZE
Mixed, incl. Methionine S-methyltransferase, and Transmembrane Fragile-X-F protein: LOC100217276, A0A1D6FWJ2, A0A1D6L1J9, A0A1D6NQK6, Si687057g05
Protein arginine methyltransferase NDUFAF7, and O-acetyltransferase activity: A0A1D6E4U7, LOC103647690, LOC103649937, A0A1D6N3F1, B4FKU2_MAIZE
Protein BPS1: LOC103647034, A0A1D6JIM8, LOC100277582, B4F975_MAIZE, K7UC54_MAIZE
Mixed, incl. Cuticle development, and Photosystem II repair: A0A1D6GNT7, A0A1D6KE64, A0A1D6KJX9, A0A1D6KQ03, A0A1D6L885, Pco142634, A0A1D6MWS7, A0A1D6PSD1, B4F9C4_MAIZE, B6TQP7_MAIZE, B6TQP9_MAIZE, K7UXU1_MAIZE
Cuticle development, and Long-chain fatty acid biosynthetic process: A0A1D6GNT7, A0A1D6L885, B4F9C4_MAIZE, B6TQP7_MAIZE, B6TQP9_MAIZE, K7UXU1_MAIZE
Photosystem II repair, and Transmembrane amino acid transporter protein: A0A1D6KE64, A0A1D6KQ03, Pco142634, A0A1D6MWS7, A0A1D6PSD1
Mixed, incl. Protein retention in Golgi apparatus, and Arsenite methyltransferase-like: EREB150, A0A1D6E1J4, A0A1D6FHP9, A0A1D6GTC0, A0A1D6GYV9, A0A1D6GYW8, A0A1D6GYX7, A0A1D6H1Y0, A0A1D6HSJ4, A0A1D6IXW5, A0A1D6KJ60, LOC103643302, A0A1D6KSU0, LOC103643515, LOC100193162, A0A1D6NZR0, A0A1D6P0T1, A0A1D6P0X6, A0A1D6PN80, A0A1D6Q716, Pco131351, Cl52_1b, B6U458_MAIZE, Csu10a, C0PG61_MAIZE, K7TZ14_MAIZE, K7U6S5_MAIZE
Mixed, incl. WIYLD domain, and Protein retention in Golgi apparatus: EREB150, A0A1D6FHP9, A0A1D6GYV9, A0A1D6GYW8, A0A1D6GYX7, A0A1D6IXW5, A0A1D6KJ60, LOC100193162, Pco131351, B6U458_MAIZE, C0PG61_MAIZE, K7TZ14_MAIZE, K7U6S5_MAIZE
Mixed, incl. WIYLD domain, and Pentacotripeptide-repeat region of PRORP: EREB150, A0A1D6GYW8, A0A1D6KJ60, LOC100193162, B6U458_MAIZE, C0PG61_MAIZE, K7U6S5_MAIZE
Mixed, incl. Arsenite methyltransferase-like, and Protein retention in Golgi apparatus: A0A1D6E1J4, A0A1D6GTC0, A0A1D6H1Y0, A0A1D6HSJ4, LOC103643302, A0A1D6KSU0, A0A1D6NZR0, A0A1D6P0T1, A0A1D6P0X6, A0A1D6PN80, A0A1D6Q716, Cl52_1b, Csu10a
Arsenite methyltransferase-like, and Nodulation protein S (NodS): A0A1D6GTC0, A0A1D6HSJ4, LOC103643302, A0A1D6KSU0, A0A1D6PN80
Mixed, incl. Domain of unknown function DUF630, and Cytochrome c oxidase subunit VII: A0A096QKD0, A0A1D6DX23, A0A1D6E0N2, A0A1D6E554, A0A1D6ETQ6, LOC100191410, LOC103643025, A0A1D6G929, A0A1D6GIG7, Gpm808, A0A1D6H3C7, A0A1D6H6Q5, A0A1D6IKC3, A0A1D6IX70, A0A1D6JD25, A0A1D6KG68, LOC103642456, A0A1D6LHG7, LOC100283570, A0A1D6MA21, A0A1D6MUP8, A0A1D6MW11, A0A1D6MWE4, A0A1D6NC54, A0A1D6P585, A0A1D6P588, LOC100502034, A0A1D6PTF0, A0A1D6QAA8, EDS-2, B4F894_MAIZE, B4FQ10_MAIZE, B4FW98_MAIZE, IDP2594, Cl6208_1, B6SQE1_MAIZE, B6U2T4_MAIZE, B6U7W0_MAIZE, B7ZYY2_MAIZE, C0P4U7_MAIZE, C0P8E3_MAIZE, C0PCP2_MAIZE, C0PKD6_MAIZE, C4J9R0_MAIZE, K7U7L2_MAIZE, K7UCA1_MAIZE, TPS5A, TPS4-2
Mixed, incl. Domain of unknown function DUF630, and Cytochrome c oxidase subunit VII: A0A1D6DX23, A0A1D6E0N2, LOC103643025, A0A1D6G929, A0A1D6GIG7, Gpm808, A0A1D6H3C7, A0A1D6H6Q5, A0A1D6IX70, A0A1D6JD25, A0A1D6KG68, LOC103642456, A0A1D6LHG7, LOC100283570, A0A1D6MA21, A0A1D6MUP8, A0A1D6MW11, A0A1D6MWE4, A0A1D6NC54, A0A1D6P585, A0A1D6P588, LOC100502034, A0A1D6PTF0, A0A1D6QAA8, EDS-2, B4FQ10_MAIZE, B4FW98_MAIZE, B6SQE1_MAIZE, B6U2T4_MAIZE, B7ZYY2_MAIZE, C0P4U7_MAIZE, C0P8E3_MAIZE, C0PCP2_MAIZE, C4J9R0_MAIZE, K7U7L2_MAIZE, K7UCA1_MAIZE, TPS5A, TPS4-2
Mixed, incl. Domain of unknown function DUF630, and Cytochrome c oxidase subunit VII: A0A1D6DX23, A0A1D6E0N2, LOC103643025, A0A1D6G929, A0A1D6GIG7, Gpm808, A0A1D6H3C7, A0A1D6H6Q5, A0A1D6JD25, A0A1D6KG68, LOC103642456, A0A1D6LHG7, A0A1D6MA21, A0A1D6MW11, A0A1D6MWE4, A0A1D6NC54, A0A1D6P585, A0A1D6P588, LOC100502034, A0A1D6QAA8, B4FQ10_MAIZE, B4FW98_MAIZE, B6SQE1_MAIZE, B6U2T4_MAIZE, B7ZYY2_MAIZE, C0P4U7_MAIZE, C0P8E3_MAIZE, C0PCP2_MAIZE, K7U7L2_MAIZE, K7UCA1_MAIZE
Domain of unknown function DUF630, and Seed dormancy control: A0A1D6DX23, A0A1D6G929, A0A1D6GIG7, A0A1D6H6Q5, A0A1D6JD25, LOC103642456, A0A1D6LHG7, A0A1D6MA21, A0A1D6MW11, A0A1D6NC54, A0A1D6P585, A0A1D6P588, LOC100502034, C0P8E3_MAIZE, K7U7L2_MAIZE, K7UCA1_MAIZE
Domain of unknown function DUF630, and Seed dormancy control: A0A1D6DX23, A0A1D6G929, A0A1D6GIG7, LOC103642456, A0A1D6MA21, A0A1D6MW11, A0A1D6NC54, A0A1D6P585, C0P8E3_MAIZE, K7U7L2_MAIZE, K7UCA1_MAIZE
Domain of unknown function DUF630, and GDSL lipase/esterase-like, plant: A0A1D6GIG7, LOC103642456, A0A1D6MA21, A0A1D6NC54, K7U7L2_MAIZE
Mixed, incl. Cytochrome c oxidase subunit VII, and Polyamine binding: A0A1D6E0N2, LOC103643025, Gpm808, A0A1D6H3C7, A0A1D6KG68, A0A1D6MWE4, B4FQ10_MAIZE, B4FW98_MAIZE, B6SQE1_MAIZE, B6U2T4_MAIZE, B7ZYY2_MAIZE, C0P4U7_MAIZE, C0PCP2_MAIZE
